L-tryptophan degradation via kynurenine pathway in Exilibacterium tricleocarpae

Class: Amino-acid degradation. Proteins placed by automatic annotation (unreviewed entries).

Sub-pathway: L-kynurenine from L-tryptophan
Step 1 of 2: tryptophan 2,3-dioxygenase (EC 1.13.11.11). Genes: kynA (FKG94_21775, A0A545SYW3)
  L-tryptophan + O2 = N-formyl-L-kynurenine [RHEA:24536]
